A KEGG organism pathway
Organism: Parabacteroides distasonis (Prokaryotes > Bacteria > Bacteroidota > Parabacteroides)
Derived from the reference map by orthology, which does not show that the pathway is active here.

[Reactions]
Phosphonoacetaldehyde => Acetaldehyde. Phosphonoacetaldehyde + H2O <=> Acetaldehyde + Orthophosphate (R00747, EC 3.11.1.1). Catalysed by phosphonoacetaldehyde hydrolase: BDI_2852.
alpha-D-Ribose 1,2-cyclic phosphate 5-phosphate => D-Ribose 1,5-bisphosphate. alpha-D-Ribose 1,2-cyclic phosphate 5-phosphate + H2O <=> D-Ribose 1,5-bisphosphate (R10205, EC 3.1.4.55). Catalysed by phosphoribosyl 1,2-cyclic phosphate phosphodiesterase: BDI_1147.
2-Aminoethylphosphonate => Phosphonoacetaldehyde. 2-Aminoethylphosphonate + Pyruvate <=> Phosphonoacetaldehyde + L-Alanine (R04152, EC 2.6.1.37). Catalysed by 2-aminoethylphosphonate-pyruvate transaminase: BDI_2851.
N-Trimethyl-2-aminoethylphosphonate => CMP-N-trimethyl-2-aminoethylphosphonate. CTP + N-Trimethyl-2-aminoethylphosphonate <=> Diphosphate + CMP-N-trimethyl-2-aminoethylphosphonate (R02590, EC 2.7.7.15). Catalysed by choline-phosphate cytidylyltransferase: BDI_0188.

Name of this pathway: Phosphonate and phosphinate metabolism - Parabacteroides distasonis
KEGG pathway pdi00440
Class: Metabolism > Metabolism of other amino acids
